Organism: Nanohaloarchaea archaeon SG9, genome GCA_001761425.1 (Euryarchaeota); 2 of 9 orthologous groups of one pathway present.

- FolC, Folylpolyglutamate synthase/Dihydrofolate synthase (COG0285; EC 6.3.2.12;EC 6.3.2.17): AQV86_03200 (AOV94907.1, 387 aa)
- FolA, Dihydrofolate reductase (COG0262; EC 1.5.1.3): AQV86_01645 (AOV94612.1, 161 aa), AQV86_01750 (AOV94630.1, 169 aa)
Not found in this genome: FolE (COG0302), FolE2 (COG1469), NIF3 (COG0327), PhoA (COG1785), FolB (COG1539), FolK (COG0801), FolP (COG0294)

Pathway or system: Folate biosynthesis.
